Glycerophospholipid metabolism in Mediterraneibacter torques

Class: Membrane lipid metabolism. Proteins placed by automatic annotation (unreviewed entries).

Member: glycerol-3-phosphate dehydrogenase [NAD(P)(+)] (EC 1.1.1.94); glycerol-3-phosphate dehydrogenase (NAD(+)) (EC 1.1.1.8). Genes: gpsA (RTSSTS7063_02433, A0A564UGC5)
  sn-glycerol 3-phosphate + NAD(+) = dihydroxyacetone phosphate + NADH + H(+) [RHEA:11092]
  sn-glycerol 3-phosphate + NADP(+) = dihydroxyacetone phosphate + NADPH + H(+) [RHEA:11096]
